A KEGG organism pathway
Organism: Camelus dromedarius (Arabian camel) (Eukaryotes > Animals > Mammals > Artiodactyla)
Derived from the reference map by orthology, which does not show that the pathway is active here.

Reaction sequence 1
1) trans,trans-Farnesyl diphosphate => Presqualene diphosphate. 2 trans,trans-Farnesyl diphosphate <=> Diphosphate + Presqualene diphosphate (R00702, EC 2.5.1.21). Catalysed by farnesyl-diphosphate farnesyltransferase: FDFT1 (105101899).
2) Presqualene diphosphate => Squalene. Presqualene diphosphate + NADPH + H+ <=> Diphosphate + Squalene + NADP+ (R02872, EC 2.5.1.21). Catalysed by farnesyl-diphosphate farnesyltransferase: FDFT1.
3) Squalene => (S)-2,3-Epoxysqualene. Squalene + Oxygen + [Reduced NADPH---hemoprotein reductase] <=> (S)-2,3-Epoxysqualene + [Oxidized NADPH---hemoprotein reductase] + H2O (R02874, EC 1.14.14.17). Catalysed by squalene monooxygenase: SQLE (105096439).
4) (S)-2,3-Epoxysqualene <=> Lanosterol (R03199, EC 5.4.99.7). Catalysed by lanosterol synthase: LSS (105090588).
5) Lanosterol => 4,4-Dimethyl-5alpha-cholesta-8,14,24-trien-3beta-ol. Lanosterol + 3 [Reduced NADPH---hemoprotein reductase] + 3 Oxygen <=> 4,4-Dimethyl-5alpha-cholesta-8,14,24-trien-3beta-ol + Formate + 3 [Oxidized NADPH---hemoprotein reductase] + 4 H2O (R05640, EC 1.14.14.154). Catalysed by sterol 14alpha-demethylase: 105087385.
6) 4,4-Dimethyl-5alpha-cholesta-8,14,24-trien-3beta-ol => 14-Demethyllanosterol. 14-Demethyllanosterol + NADP+ <=> 4,4-Dimethyl-5alpha-cholesta-8,14,24-trien-3beta-ol + NADPH + H+ (R05639, EC 1.3.1.70). Catalysed by Delta14-sterol reductase: TM7SF2 (105102615); Delta14-sterol reductase (lamin-B receptor): LBR (105099770).
7) 14-Demethyllanosterol => 4alpha-Methylzymosterol-4-carboxylate. 14-Demethyllanosterol + 6 Ferrocytochrome b5 + 3 Oxygen + 6 H+ <=> 4alpha-Methylzymosterol-4-carboxylate + 6 Ferricytochrome b5 + 4 H2O (R07509, EC 1.14.18.9). Catalysed by methylsterol monooxygenase: MSMO1 (105087398).
8) 4alpha-Methylzymosterol-4-carboxylate => 3-Keto-4-methylzymosterol. 4alpha-Methylzymosterol-4-carboxylate + NADP+ <=> 3-Keto-4-methylzymosterol + NADPH + H+ + CO2 (R07494, EC 1.1.1.170). Catalysed by sterol-4alpha-carboxylate 3-dehydrogenase (decarboxylating): NSDHL (105104051).
9) 3-Keto-4-methylzymosterol => 4alpha-Methylzymosterol. 3-Keto-4-methylzymosterol + NADPH + H+ <=> 4alpha-Methylzymosterol + NADP+ (R07495, EC 1.1.1.270). Catalysed by 17beta-estradiol 17-dehydrogenase / 3beta-hydroxysteroid 3-dehydrogenase: HSD17B7 (105092702).
10) 4alpha-Methylzymosterol => 4alpha-Carboxy-5alpha-cholesta-8,24-dien-3beta-ol. 4alpha-Methylzymosterol + 6 Ferrocytochrome b5 + 3 Oxygen + 6 H+ <=> 4alpha-Carboxy-5alpha-cholesta-8,24-dien-3beta-ol + 6 Ferricytochrome b5 + 4 H2O (R12403, EC 1.14.18.9). Catalysed by methylsterol monooxygenase: MSMO1.
11) 4alpha-Carboxy-5alpha-cholesta-8,24-dien-3beta-ol => Zymosterone. 4alpha-Carboxy-5alpha-cholesta-8,24-dien-3beta-ol + NADP+ <=> Zymosterone + NADPH + H+ + CO2 (R12404, EC 1.1.1.170). Catalysed by sterol-4alpha-carboxylate 3-dehydrogenase (decarboxylating): NSDHL.
12) Zymosterone => Zymosterol. Zymosterone + NADPH + H+ <=> Zymosterol + NADP+ (R12405, EC 1.1.1.270). Catalysed by 17beta-estradiol 17-dehydrogenase / 3beta-hydroxysteroid 3-dehydrogenase: HSD17B7.
13) Zymosterol <=> 5alpha-Cholest-8-en-3beta-ol. Zymosterol + NADPH + H+ <=> 5alpha-Cholest-8-en-3beta-ol + NADP+ (R07498, EC 1.3.1.72). Catalysed by Delta24-sterol reductase: DHCR24 (105092825).
14) 5alpha-Cholest-8-en-3beta-ol => Lathosterol. Lathosterol <=> 5alpha-Cholest-8-en-3beta-ol (R03353, EC 5.3.3.5). Catalysed by cholestenol Delta-isomerase: EBP (105103312).
15) Lathosterol => 7-Dehydrocholesterol. Lathosterol + 2 Ferrocytochrome b5 + Oxygen + 2 H+ <=> 7-Dehydrocholesterol + 2 Ferricytochrome b5 + 2 H2O (R07215, EC 1.14.19.20). Catalysed by Delta7-sterol 5-desaturase: SC5D (105097554).
16) 7-Dehydrocholesterol => Cholesterol. Cholesterol + NAD+ <=> 7-Dehydrocholesterol + NADH + H+ (R01451, EC 1.3.1.21). Catalysed by 7-dehydrocholesterol reductase: DHCR7 (105104565). Alternatively: Cholesterol + NADP+ <=> 7-Dehydrocholesterol + NADPH + H+ (R01456, EC 1.3.1.21). Catalysed by 7-dehydrocholesterol reductase: DHCR7.

Reaction sequence 2
1) 7-Dehydrocholesterol => Vitamin D3. 7-Dehydrocholesterol + hn <=> Vitamin D3 (R03311). Non-enzymatic.
2) Vitamin D3 => Calcidiol. Calcidiol + [Oxidized NADPH---hemoprotein reductase] + H2O <=> Vitamin D3 + [Reduced NADPH---hemoprotein reductase] + Oxygen (R03611, EC 1.14.14.24). Catalysed by vitamin D 25-hydroxylase: 105086686.
3) Calcidiol => Calcitriol. Calcidiol + 2 Reduced adrenal ferredoxin + 2 H+ + Oxygen <=> Calcitriol + Oxidized adrenal ferredoxin + H2O (R03610, EC 1.14.15.18). Catalysed by calcidiol 1-monooxygenase (25-hydroxyvitamin D3 1alpha-hydroxylase): 105100328.

Further reactions
- Obtusifoliol => 4alpha-Methyl-5alpha-ergosta-8,14,24(28)-trien-3beta-ol. Obtusifoliol + 3 [Reduced NADPH---hemoprotein reductase] + 3 Oxygen <=> 4alpha-Methyl-5alpha-ergosta-8,14,24(28)-trien-3beta-ol + Formate + 3 [Oxidized NADPH---hemoprotein reductase] + 4 H2O (R05731, EC 1.14.14.154). Catalysed by sterol 14alpha-demethylase: 105087385.
- 4alpha-Methyl-5alpha-ergosta-8,14,24(28)-trien-3beta-ol => 4alpha-Methylfecosterol. 4alpha-Methyl-5alpha-ergosta-8,14,24(28)-trien-3beta-ol + NADPH + H+ <=> 4alpha-Methylfecosterol + NADP+ (R07483, EC 1.3.1.70). Catalysed by Delta14-sterol reductase: TM7SF2.
- 4alpha-Methylfecosterol <=> 24-Methylenelophenol (R07484, EC 5.3.3.5). Catalysed by cholestenol Delta-isomerase: EBP.
- Delta7-Avenasterol => 5-Dehydroavenasterol. Delta7-Avenasterol + 2 Ferrocytochrome b5 + Oxygen + 2 H+ <=> 5-Dehydroavenasterol + 2 Ferricytochrome b5 + 2 H2O (R07486, EC 1.14.19.20). Catalysed by Delta7-sterol 5-desaturase: SC5D.
- 5-Dehydroavenasterol <=> Isofucosterol (R07487, EC 1.3.1.21). Catalysed by 7-dehydrocholesterol reductase: DHCR7.
- Isofucosterol => beta-Sitosterol. Isofucosterol + NADPH + H+ <=> beta-Sitosterol + NADP+ (R07488, EC 1.3.1.-). Catalysed by Delta24-sterol reductase: DHCR24.
- Episterol => 5-Dehydroepisterol. Episterol + 2 Ferrocytochrome b5 + Oxygen + 2 H+ <=> 5-Dehydroepisterol + 2 Ferricytochrome b5 + 2 H2O (R07491, EC 1.14.19.20). Catalysed by Delta7-sterol 5-desaturase: SC5D.
- 5-Dehydroepisterol <=> 24-Methylenecholesterol (R07492, EC 1.3.1.21). Catalysed by 7-dehydrocholesterol reductase: DHCR7.
- 24-Methylenecholesterol => Campesterol. 24-Methylenecholesterol + NADPH + H+ <=> Campesterol + NADP+ (R07493, EC 1.3.1.-). Catalysed by Delta24-sterol reductase: DHCR24.
- Episterol => 5,7,24(28)-Ergostatrienol. Episterol + 2 Ferrocytochrome b5 + Oxygen + 2 H+ <=> 5,7,24(28)-Ergostatrienol + 2 Ferricytochrome b5 + 2 H2O (R07505). Catalysed by Delta7-sterol 5-desaturase: SC5D.
- 24-Methylenecholesterol => 24-epi-Campesterol. 24-Methylenecholesterol + NADPH + H+ <=> 24-epi-Campesterol + NADP+ (R11096, EC 1.3.1.-). Catalysed by Delta24-sterol reductase: DHCR24.
- Lanosterol <=> 24,25-Dihydrolanosterol. Lanosterol + NADPH + H+ <=> 24,25-Dihydrolanosterol + NADP+ (R03689, EC 1.3.1.72). Catalysed by Delta24-sterol reductase: DHCR24.
- Lanosterol => 4,4-Dimethyl-5alpha-cholesta-8,14,24-trien-3beta-ol. Lanosterol + 6 Reduced ferredoxin + 6 H+ + 3 Oxygen <=> 4,4-Dimethyl-5alpha-cholesta-8,14,24-trien-3beta-ol + Formate + 6 Oxidized ferredoxin + 4 H2O (R12323, EC 1.14.15.36). Catalysed by sterol 14alpha-demethylase: 105087385.
- 14-Demethyllanosterol <=> 4,4-Dimethyl-5alpha-cholesta-8-en-3beta-ol. 14-Demethyllanosterol + NADPH + H+ <=> 4,4-Dimethyl-5alpha-cholesta-8-en-3beta-ol + NADP+ (R07499, EC 1.3.1.72). Catalysed by Delta24-sterol reductase: DHCR24.
- Zymosterol <=> 5alpha-Cholesta-7,24-dien-3beta-ol (R04804, EC 5.3.3.5). Catalysed by cholestenol Delta-isomerase: EBP.
- 7-Dehydrodesmosterol <=> 7-Dehydrocholesterol. 7-Dehydrodesmosterol + NADPH + H+ <=> 7-Dehydrocholesterol + NADP+ (R07507, EC 1.3.1.72). Catalysed by Delta24-sterol reductase: DHCR24.
- Lathosterol <=> 5alpha-Cholesta-7,24-dien-3beta-ol. Lathosterol + NADP+ <=> 5alpha-Cholesta-7,24-dien-3beta-ol + NADPH + H+ (R05703, EC 1.3.1.72). Catalysed by Delta24-sterol reductase: DHCR24.
- Cholesterol <=> Desmosterol. Cholesterol + NADP+ <=> Desmosterol + H+ + NADPH (R01457, EC 1.3.1.72). Catalysed by Delta24-sterol reductase: DHCR24.
- Cholesterol <=> Cholesterol ester. Acyl-CoA + Cholesterol <=> CoA + Cholesterol ester (R01461, EC 2.3.1.26). Catalysed by sterol O-acyltransferase: SOAT2 (105094576), SOAT1 (105099977).
- Cholesterol ester => Cholesterol. Cholesterol ester + H2O <=> Cholesterol + Fatty acid (R01462, EC 3.1.1.13). Catalysed by lysosomal acid lipase/cholesteryl ester hydrolase: LIPA (105102834); bile salt-stimulated lipase: CEL (105085185).
- Calcidiol => Secalciferol. Calcidiol + 2 Reduced adrenal ferredoxin + 2 H+ + Oxygen <=> Secalciferol + 2 Oxidized adrenal ferredoxin + H2O (R09516, EC 1.14.15.16). Catalysed by vitamin D3 24-hydroxylase: 105098859.
- Calcitriol => Calcitetrol. Calcitriol + 2 Reduced adrenal ferredoxin + 2 H+ + Oxygen <=> Calcitetrol + 2 Oxidized adrenal ferredoxin + H2O (R09515, EC 1.14.15.16). Catalysed by vitamin D3 24-hydroxylase: 105098859.

This pathway is Steroid biosynthesis - Camelus dromedarius (Arabian camel).
KEGG pathway cdk00100
Class: Metabolism > Lipid metabolism

Modules complete in this genome
- Cholecalciferol biosynthesis (M00103)
- Cholesterol biosynthesis, FPP => cholesterol (M00101)
